Chorismate biosynthesis in Corynebacterium anserum

Class: Metabolic intermediate biosynthesis. Proteins placed by automatic annotation (unreviewed entries).

Sub-pathway: chorismate from D-erythrose 4-phosphate and phosphoenolpyruvate
Step 1 of 7: 3-deoxy-7-phosphoheptulonate synthase (EC 2.5.1.54). Genes: GP473_03350 (A0A7G7YMX0)
  D-erythrose 4-phosphate + phosphoenolpyruvate + H2O = 7-phospho-2-dehydro-3-deoxy-D-arabino-heptonate + phosphate [RHEA:14717]
Step 3 of 7: 3-dehydroquinate dehydratase (EC 4.2.1.10). Genes: aroQ (GP473_04700, A0A7G7YNI8)
  3-dehydroquinate = 3-dehydroshikimate + H2O [RHEA:21096]
Step 6 of 7: 3-phosphoshikimate 1-carboxyvinyltransferase (EC 2.5.1.19). Genes: aroA (GP473_07105, A0A7G7YPN2)
  3-phosphoshikimate + phosphoenolpyruvate = 5-O-(1-carboxyvinyl)-3-phosphoshikimate + phosphate [RHEA:21256]
Step 7 of 7: chorismate synthase (EC 4.2.3.5). Genes: aroC (GP473_04710, A0A7G7YNI9)
  5-O-(1-carboxyvinyl)-3-phosphoshikimate = chorismate + phosphate [RHEA:21020]
